L-valine biosynthesis in Spirilliplanes yamanashiensis

Class: Amino-acid biosynthesis. Proteins placed by automatic annotation (unreviewed entries).

Sub-pathway: L-valine from pyruvate
Step 1 of 4: acetolactate synthase (EC 2.2.1.6). Genes: ilvB (Sya03_07260, A0A8J3Y4Q9), ilvH (Sya03_07270, A0A8J3Y4S6)
  2 pyruvate + H(+) = (2S)-2-acetolactate + CO2 [RHEA:25249]
Step 2 of 4: ketol-acid reductoisomerase (NADP(+)) (EC 1.1.1.86); ketol-acid reductoisomerase [NAD(P)(+)] (EC 1.1.1.383). Genes: ilvC (Sya03_07280, A0A8J4DGT8)
  (2R)-2,3-dihydroxy-3-methylbutanoate + NADP(+) = (2S)-2-acetolactate + NADPH + H(+) [RHEA:22068]
  (2R,3R)-2,3-dihydroxy-3-methylpentanoate + NADP(+) = (S)-2-ethyl-2-hydroxy-3-oxobutanoate + NADPH + H(+) [RHEA:13493]
Step 3 of 4: dihydroxy-acid dehydratase (EC 4.2.1.9). Genes: ilvD (Sya03_07240, A0A8J3Y4K3)
  (2R)-2,3-dihydroxy-3-methylbutanoate = 3-methyl-2-oxobutanoate + H2O [RHEA:24809]
  (2R,3R)-2,3-dihydroxy-3-methylpentanoate = (S)-3-methyl-2-oxopentanoate + H2O [RHEA:27694]
Step 4 of 4: branched-chain-amino-acid transaminase (EC 2.6.1.42). Genes: ilvE1 (Sya03_07340, A0A8J3Y4P7)
  L-isoleucine + 2-oxoglutarate = (S)-3-methyl-2-oxopentanoate + L-glutamate [RHEA:24801]
  L-valine + 2-oxoglutarate = 3-methyl-2-oxobutanoate + L-glutamate [RHEA:24813]
  L-leucine + 2-oxoglutarate = 4-methyl-2-oxopentanoate + L-glutamate [RHEA:18321]
